Glycosaminoglycan biosynthesis - heparan sulfate / heparin - Castor canadensis (American beaver)
KEGG pathway ccan00534
Organism: Castor canadensis (American beaver) (Eukaryotes > Animals > Mammals > Rodents)
Genes are placed on KEGG's reference pathway by orthology. The organism may not use every step.
Class: Metabolism > Glycan biosynthesis and metabolism

Glycosaminoglycan biosynthesis, linkage tetrasaccharide (module M00057, complete in this genome)
1) [Protein]-L-serine => (Xyl)1 (Ser)1. UDP-D-xylose + [Protein]-L-serine <=> UDP + G00154 (R05925, EC 2.4.2.26). Catalysed by protein xylosyltransferase: Xylt2 (109681494), Xylt1 (109701227).
2) (Xyl)1 (Ser)1 => (Gal)1 (Xyl)1 (Ser)1. UDP-D-galactose + G00154 <=> UDP + G00155 (R05926, EC 2.4.1.133). Catalysed by xylosylprotein 4-beta-galactosyltransferase: B4galt7 (109685754).
3) (Gal)1 (Xyl)1 (Ser)1 => (Gal)2 (Xyl)1 (Ser)1. UDP-D-galactose + G00155 <=> UDP + G00156 (R05927, EC 2.4.1.134). Catalysed by galactosylxylosylprotein 3-beta-galactosyltransferase: B3galt6 (109681028).
4) (Gal)2 (Xyl)1 (Ser)1 => (Gal)2 (GlcA)1 (Xyl)1 (Ser)1. UDP-D-glucuronate + G00156 <=> UDP + G00157 (R05928, EC 2.4.1.135). Catalysed by galactosylgalactosylxylosylprotein 3-beta-glucuronosyltransferase 3: B3gat3 (109681240).

Glycosaminoglycan biosynthesis, heparan sulfate backbone (module M00059, complete in this genome)
1) (Gal)2 (GlcA)1 (Xyl)1 (Ser)1 => (Gal)2 (GlcA)1 (GlcNAc)1 (Xyl)1 (Ser)1. UDP-N-acetyl-D-glucosamine + G00157 <=> UDP + G00162 (R05930, EC 2.4.1.223). Catalysed by alpha-1,4-N-acetylglucosaminyltransferase EXTL2: Extl2 (109698077); alpha-1,4-N-acetylglucosaminyltransferase EXTL3: Extl3 (109682613).
2) (Gal)2 (GlcA)1 (GlcNAc)1 (Xyl)1 (Ser)1 => (Gal)2 (GlcA)2 (GlcNAc)1 (Xyl)1 (Ser)1. UDP-D-glucuronate + G00162 <=> UDP + G00163 (R05935, EC 2.4.1.225). Catalysed by glucuronyl/N-acetylglucosaminyl transferase EXT1: Ext1 (109702003); glucuronyl/N-acetylglucosaminyl transferase EXT2: Ext2 (109686418).
3) (Gal)2 (GlcA)2 (GlcNAc)1 (Xyl)1 (Ser)1 => (Gal)2 (GlcA)2 (GlcNAc)2 (Xyl)1 (Ser)1. UDP-N-acetyl-D-glucosamine + G00163 <=> UDP + G00164 (R05936, EC 2.4.1.224). Catalysed by alpha-1,4-N-acetylglucosaminyltransferase EXTL1: Extl1 (109683077); alpha-1,4-N-acetylglucosaminyltransferase EXTL3: Extl3.

Further reactions
* G00164 + UDP-D-glucuronate <=> G00165 + UDP (R10138, EC 2.4.1.225). Catalysed by glucuronyl/N-acetylglucosaminyl transferase EXT1: Ext1; glucuronyl/N-acetylglucosaminyl transferase EXT2: Ext2.
* G00165 + UDP-N-acetyl-D-glucosamine <=> G13062 + UDP (R10139, EC 2.4.1.224). Catalysed by glucuronyl/N-acetylglucosaminyl transferase EXT1: Ext1; glucuronyl/N-acetylglucosaminyl transferase EXT2: Ext2.

Other genes on the map
* Hs3st1 (109694636): heparan sulfate glucosamine 3-O-sulfotransferase 1 [K01024; EC 2.8.2.23]
* Glce (109698168): D-glucuronyl C5-epimerase isoform X1 [K01793; EC 5.1.3.17]
* Hs6st1 (109700103): heparan-sulfate 6-O-sulfotransferase 1 [K02514; EC 2.8.2.-]
* Ndst1 (109682518): bifunctional heparan sulfate N-deacetylase/N-sulfotransferase 1 isoform X1 [K02576; EC 3.5.1.-, 2.8.2.8]
* Ndst2 (109693245): bifunctional heparan sulfate N-deacetylase/N-sulfotransferase 2 isoform X1 [K02577; EC 3.5.1.-, 2.8.2.8]
* 109676946: LOW QUALITY PROTEIN: bifunctional heparan sulfate N-deacetylase/N-sulfotransferase 3-like [K02578; EC 3.5.1.-, 2.8.2.8]
* Ndst4 (109701649): bifunctional heparan sulfate N-deacetylase/N-sulfotransferase 4 [K02579; EC 3.5.1.-, 2.8.2.8]
* Hs3st2 (109678012): heparan sulfate glucosamine 3-O-sulfotransferase 2 [K07808; EC 2.8.2.29]
* Hs3st3a1 (109680480): heparan sulfate glucosamine 3-O-sulfotransferase 3A1 [K07809; EC 2.8.2.30]
* Hs3st3b1 (109684974): heparan sulfate glucosamine 3-O-sulfotransferase 3B1 [K07809; EC 2.8.2.30]
* Hs6st2 (109675328): heparan-sulfate 6-O-sulfotransferase 2 [K08102; EC 2.8.2.-]
* Hs6st3 (109679035): heparan-sulfate 6-O-sulfotransferase 3 [K08103; EC 2.8.2.-]
* Hs3st5 (109677593): heparan sulfate glucosamine 3-O-sulfotransferase 5 [K08104; EC 2.8.2.23]

Modules complete in this genome
* Glycosaminoglycan biosynthesis, linkage tetrasaccharide (M00057)
* Glycosaminoglycan biosynthesis, heparan sulfate backbone (M00059)
